767916.3 (emmamglass/ProbioticsAndWomensHealth): Glutathione metabolism
Organism: Mycobacterium paraense
12 reactions and 19 genes.
The model file names no subsystems; reactions are grouped by the subsystem or pathway that their identifiers have in BiGG, VMH, KEGG or MetaCyc, so a group may be only a fragment of its pathway.
Gene identifiers with a prefix, such as mav:MAV_3480, appear to be sequence matches in KEGG and can belong to other species.

reaction | equation | compartment | EC | gene rule | PMID
rxn12049_c: S-adenosylmethioninamine:cadaverine 3-aminopropyltransferase | Cadaverine + S-Adenosylmethioninamine <-> Aminopropylcadaverine + H+ + 5-Methylthioadenosine | cytosol | 2.5.1.16 | mav:MAV_3480 | -
rxn33806_c: Isocitrate Dehydrogenase (Nadp+) | NADP + Isocitrate -> NADPH + CO2 + 2-Oxoglutarate | cytosol | 1.1.1.42 | mia:OCU_41700 or mid:MIP_06294 | -
rxn11997_c: (5-Glutamyl)-peptide:amino-acid 5-glutamyltransferase | R-S-Glutathione + H2O <-> R-S-Cysteinylglycine + L-Glutamate | cytosol | 2.3.2.2 | mtu:Rv2394 or amd:AMED_0106 or mhad:B586_05195 | -
rxn27893_c: Gamma-Glutamylcysteine Synthetase | ATP + L-Glutamate + L-Cysteine -> gamma-Glutamylcysteine + ADP + Phosphate + H+ | cytosol | 6.3.2.2 | mtl:CCDC5180_0399 or actn:L083_6429 or myo:OEM_03640 or fre:Franean1_2292 or req:REQ_04660 or mmal:CKJ54_15670 | -
rxn01981_c: (5-L-Glutamyl)-L-amino-acid 5-glutamyltransferase (cyclizing) | gamma-Glutamylcysteine -> 5-Oxoproline + L-Cysteine | cytosol | 2.3.2.4 | mey:TM49_01910 or tsn:W908_04880 | -
rxn32991_c: L-cysteinylglycine dipeptidase | Cys-Gly + H2O <-> Glycine + L-Cysteine | cytosol | 3.4.11.1, 3.4.11.2, 3.4.11.23 | mia:OCU_17850 or mpa:MAP_1953 or thef:E1B22_09010 | -
rxn31689_c: Cytosol Aminopeptidase | R-S-Cysteinylglycine + H2O <-> Glycine + R-S-Alanine | cytosol | 3.4.11.1, 3.4.11.2, 3.4.11.23 | mia:OCU_17850 or mpa:MAP_1953 or thef:E1B22_09010 | -
rxn06472_c: (5-L-Glutamyl)-L-amino-acid 5-glutamyltransferase (cyclizing) | (5-L-Glutamyl)-L-amino acid <-> 5-Oxoproline + L-Amino acid | cytosol | 2.3.2.4 | mey:TM49_01910 or tsn:W908_04880 | -
rxn05952_c: Glutathione:L-Amino-Acid 5-Glutamyltransferase | L-Amino acid + GSH <-> (5-L-Glutamyl)-L-amino acid + Cys-Gly | cytosol | 2.3.2.2 | mtu:Rv2394 or amd:AMED_0106 or mhad:B586_05195 | -
rxn33431_c: Glutathione Gamma-Glutamylaminopeptidase | H2O + GSH <-> L-Glutamate + Cys-Gly | cytosol | 2.3.2.2, 3.4.19.13 | mtu:Rv2394 or amd:AMED_0106 or mhad:B586_05195 | -
rxn32133_c: Glutathione Reductase (Nadph) | Oxidized glutathione + NADPH + H+ <-> NADP + 2 GSH | cytosol | 1.6.4.2, 1.8.1.7 | mzh:Mzhil_1631 | -
rxn33349_c: GLUTATHIONE PEROXIDASE 6 | H2O2 + 2 GSH -> 2 H2O + Oxidized glutathione | cytosol | 1.11.1.9 | mfj:MFLOJ_20770 | -